MapMan bin: Chromatin organisation > post-translational histone modification > PRC1 bifunctional histone ubiquitination and methylation reader complex > core components > LHP1 modification reader activity > regulatory protein (ELP1) of LHP1 activity
Species: Beta vulgaris subsp. vulgaris
Database: MapMan bin assignment (MapMan store resource 534)
Identifier: 12.3.4.1.3.2
Parent bin: Chromatin organisation > post-translational histone modification > PRC1 bifunctional histone ubiquitination and methylation reader complex > core components > LHP1 modification reader activity

Genes assigned to this bin (1):
- bv5_113660_ifwf
